Vitamins and Cofactor Biosynthesis in Maribacter stanieri DSM 19891
Subsystem of EMBL GEMs Maribacter stanieri DSM 19891, a genome-scale metabolic model of Maribacter stanieri DSM 19891. It holds 8 reactions and 5 genes.
The model file names no subsystems; reactions are grouped by the subsystem or pathway that their identifiers have in BiGG, VMH, KEGG or MetaCyc, so a group may be only a fragment of its pathway.

- CoA + H2O → 2 H+ + Pantetheine 4'-phosphate + Adenosine 3',5'-bisphosphate in the cytosol. Acyl Carrier Protein Synthase (EC 3.6.1.-), encoded by BM296_RS18360.
- 2 S-Adenosyl-L-methionine + Coproporphyrinogen III + 2 NADPH + 2 Ferredoxin (oxidized form 4:2) → 2 CO2 + 2 5'-Deoxyadenosine + 2 H+ + 2 L-Methionine + 2 NADP+ + Protoporphyrinogen IX + 2 Ferredoxin (reduced form 4:2) in the cytosol. Oxygen Independent coproporphyrinogen-III oxidase, encoded by hemW.
- 3 FAD + Protoporphyrinogen IX → 3 FADH2 + Protoporphyrin in the cytosol. Protoporphyrinogen oxidase (anaerobic, FAD), encoded by BM296_RS09880.
- 4-Amino-5-hydroxymethyl-2-methylpyrimidine + CTP → 4-Amino-2-methyl-5-phosphomethylpyrimidine + CDP + H+ in the cytosol. Hydroxymethylpyrimidine kinase (CTP), encoded by thiD.
- 4-Amino-5-hydroxymethyl-2-methylpyrimidine + UTP → 4-Amino-2-methyl-5-phosphomethylpyrimidine + H+ + UDP in the cytosol. Hydroxymethylpyrimidine kinase (UTP), encoded by thiD.
- 4-Amino-5-hydroxymethyl-2-methylpyrimidine + GTP → 4-Amino-2-methyl-5-phosphomethylpyrimidine + GDP + H+ in the cytosol. Hydroxymethylpyrimidine kinase (GTP), encoded by thiD.
- FADH2 + H+ + 5,10-Methylenetetrahydrofolate → 5-Methyltetrahydrofolate + FAD in the cytosol. 5,10-methylenetetrahydrofolate reductase (FADH2) (EC 1.7.99.5), no gene assigned.
- D-4'-Phosphopantothenate + CTP + L-Cysteine → N-((R)-4-Phosphopantothenoyl)-L-cysteine + CDP + H+ + Phosphate in the cytosol. Phosphopantothenate-cysteine ligase (EC 6.3.2.5), encoded by coaBC.

Genes: BM296_RS18360, hemW, thiD, coaBC, BM296_RS09880